A KEGG organism pathway
Organism: Plasmodium gaboni (Eukaryotes > Protists > Alveolates > Apicomplexans)
Genes are placed on KEGG's reference pathway by orthology. The organism may not use every step.
Only part of this genome's gene assignments is listed here.

## Reactions
myo-Inositol + CDP-diacylglycerol => 1-Phosphatidyl-D-myo-inositol. CDP-diacylglycerol + myo-Inositol <=> CMP + 1-Phosphatidyl-D-myo-inositol (R01802, EC 2.7.8.11). Catalysed by CDP-diacylglycerol--inositol 3-phosphatidyltransferase: PGSY75_1315600.
1,2-Diacyl-sn-glycerol => Phosphatidate. ATP + 1,2-Diacyl-sn-glycerol <=> ADP + Phosphatidate (R02240, EC 2.7.1.107). Catalysed by diacylglycerol kinase (ATP): PGSY75_0930500, PGSY75_1471400.
Phosphatidate => CDP-diacylglycerol. CTP + Phosphatidate <=> Diphosphate + CDP-diacylglycerol (R01799, EC 2.7.7.41). Catalysed by phosphatidate cytidylyltransferase: PGSY75_1409900.
1-Phosphatidyl-D-myo-inositol => 1-Phosphatidyl-1D-myo-inositol 4-phosphate. ATP + 1-Phosphatidyl-D-myo-inositol <=> ADP + 1-Phosphatidyl-1D-myo-inositol 4-phosphate (R03361, EC 2.7.1.67). Catalysed by phosphatidylinositol 4-kinase B: PGSY75_0509800.
1-Phosphatidyl-1D-myo-inositol 4-phosphate => 1-Phosphatidyl-D-myo-inositol 4,5-bisphosphate. ATP + 1-Phosphatidyl-1D-myo-inositol 4-phosphate <=> ADP + 1-Phosphatidyl-D-myo-inositol 4,5-bisphosphate (R03469, EC 2.7.1.68). Catalysed by 1-phosphatidylinositol-4-phosphate 5-kinase: PGSY75_0110600.
1-Diphosinositol pentakisphosphate => 1D-myo-Inositol 1,5-bis(diphosphate) 2,3,4,6-tetrakisphosphate. ATP + 1-Diphosinositol pentakisphosphate <=> ADP + 1D-myo-Inositol 1,5-bis(diphosphate) 2,3,4,6-tetrakisphosphate (R10548, EC 2.7.4.21). Catalysed by inositol-hexakisphosphate 5-kinase: PGSY75_1316100.
Phytic acid => 5-PP-InsP5. ATP + Phytic acid <=> ADP + 5-PP-InsP5 (R09087, EC 2.7.4.21). Catalysed by inositol-hexakisphosphate 5-kinase: PGSY75_1316100.
1-Phosphatidyl-D-myo-inositol => 1-Phosphatidyl-1D-myo-inositol 3-phosphate. ATP + 1-Phosphatidyl-D-myo-inositol <=> ADP + 1-Phosphatidyl-1D-myo-inositol 3-phosphate (R03362, EC 2.7.1.137). Catalysed by phosphatidylinositol 3-kinase: PGSY75_0515300.

## Other genes on the map
PGSY75_1418300: putative calmodulin [K02183]
PGSY75_1434200: calmodulin [K02183]

The pathway described above: Phosphatidylinositol signaling system - Plasmodium gaboni
KEGG pathway pgab04070
Class: Environmental Information Processing > Signal transduction
